Biosynthesis of various plant secondary metabolites - Aestuariibaculum sp. YM273
KEGG pathway aest00999
Organism: Aestuariibaculum sp. YM273 (Prokaryotes > Bacteria > Bacteroidota > Aestuariibaculum)
Genes are placed on KEGG's reference pathway by orthology. The organism may not use every step.
Class: Metabolism > Biosynthesis of other secondary metabolites

[Reactions]
  L-Methionine => S-Adenosyl-L-methionine. Orthophosphate + Diphosphate + S-Adenosyl-L-methionine <=> ATP + L-Methionine + H2O (R00177, EC 2.5.1.6). Catalysed by S-adenosylmethionine synthetase: metK (RBH94_07820).
  cis-beta-D-Glucosyl-2-hydroxycinnamate => cis-2-Hydroxycinnamate. cis-beta-D-Glucosyl-2-hydroxycinnamate + H2O <=> cis-2-Hydroxycinnamate + D-Glucose (R04998, EC 3.2.1.21). Catalysed by beta-glucosidase: RBH94_00240, RBH94_12260, bglX (RBH94_12730), RBH94_14020.
